Gluconeogenesis in Chryseobacterium formosense

Class: Carbohydrate biosynthesis. Proteins placed by automatic annotation (unreviewed entries).

Member: pyruvate, water dikinase (EC 2.7.9.2). Genes: IX39_09510 (A0A085Z8S4)
  pyruvate + ATP + H2O = phosphoenolpyruvate + AMP + phosphate + 2 H(+) [RHEA:11364]
Member: glucose-6-phosphate isomerase (EC 5.3.1.9). Genes: pgi (IX39_13510, A0A085Z1Y7)
  alpha-D-glucose 6-phosphate = beta-D-fructose 6-phosphate [RHEA:11816]
Member: triose-phosphate isomerase (EC 5.3.1.1). Genes: tpiA (IX39_17055, A0A085Z0Z0)
  D-glyceraldehyde 3-phosphate = dihydroxyacetone phosphate [RHEA:18585]
Member: phosphoenolpyruvate carboxykinase (ATP) (EC 4.1.1.49). Genes: pckA (IX39_14860, A0A085Z2N7)
  oxaloacetate + ATP = phosphoenolpyruvate + ADP + CO2 [RHEA:18617]
